Organism: Trifolium pratense
Source: MapMan bin assignment (PLAZA 5.0)

Genes assigned to this bin (1):
- TPR.G14135

MapMan bin: RNA biosynthesis > RNA polymerase II-dependent transcription > transcription initiation > TFIIh basal transcription factor complex > CAK kinase module > scaffolding component TFB3
Identifier: 15.3.3.5.2.3
Parent bin: RNA biosynthesis > RNA polymerase II-dependent transcription > transcription initiation > TFIIh basal transcription factor complex > CAK kinase module
